# Protein processing in endoplasmic reticulum - Theileria orientalis
KEGG pathway tot04141
Organism: Theileria orientalis (Eukaryotes > Protists > Alveolates > Apicomplexans)
Genes are placed on KEGG's reference pathway by orthology. The organism may not use every step.
Class: Genetic Information Processing > Folding, sorting and degradation

[Interactions and regulation (reference wiring, genes placed by orthology)]
  TOT_030000826 [SEC13]/TOT_010000864 [SEC31] binds TOT_020000684 [SEC23]/TOT_010000091 [SEC24]/TOT_010000335 [SEC24] and TOT_040000951 [SAR1].
  TOT_030000442 [ERO1L] activates TOT_010000812 [PDIA6].
  TOT_030000547 [NSFL1C] binds TOT_010000886 [VCP].
  TOT_020000556 [NPLOC4] binds TOT_010000886 [VCP] and TOT_020000515 [UFD1]/TOT_010001079 [UFD1].

[Genes]
  TOT_030000030: uncharacterized protein [K10956]
  TOT_010000839: conserved hypothetical protein [K09481]
  TOT_030000481: protein translocation complex subunit gamma chain [K07342]
  TOT_020000387: translocation protein [K12275]
  TOT_020000477: DnaJ protein [K09540]
  TOT_010000421: HSP70 chaperone [K09486]
  TOT_040000236: heat-shock protein HSP70 [K09490; EC 5.6.1.10]
  TOT_010001316: molecular chaperone protein [K09487]
  TOT_040000951: small GTPase [K07953; EC 3.6.5.-]
  TOT_030000826: uncharacterized protein [K14004]
  TOT_010000864: uncharacterized protein [K14005]
  TOT_020000684: protein transport protein [K14006]
  TOT_010000091: protein transport protein sec24-like [K14007]
  TOT_010000335: protein transport protein sec24-like [K14007]
  TOT_010000812: protein disulfide isomerase [K09584; EC 5.3.4.1]
  TOT_030000442: uncharacterized protein [K10950; EC 1.8.4.-]
  TOT_020000109: uncharacterized protein [K13989]
  TOT_040000164: uncharacterized protein [K13989]
  TOT_030000547: uncharacterized protein [K14012]
  TOT_010000886: transitional endoplasmic reticulum ATPase [K13525]
  TOT_020000556: uncharacterized protein [K14015]
  TOT_020000515: ubiquitin fusion degradation protein [K14016]
  TOT_010001079: ubiquitin-fusion degradation pathway component [K14016]
  TOT_020000137: heat shock protein [K03283]
  TOT_010000637: molecular chaperone protein [K09503]
  TOT_010000029: molecular chaperone DnaJ [K09503]
  TOT_010001096: predicted protein [K09518]
  TOT_020000226: heat shock protein 90 [K04079]
  TOT_040000978: small heat-shock protein [K13993]
  TOT_020000247: uncharacterized protein [K14018]
  TOT_010001303: DNA repair protein [K10839]
  TOT_010001081: ubiquitin-related chaperonin [K04523]
  TOT_020000392: uncharacterized protein [K04523]
  TOT_010001270: uncharacterized protein [K11863; EC 3.4.22.-]
  TOT_020000211: uncharacterized protein [K11863; EC 3.4.22.-]
  TOT_010000764: ubiquitination-mediated degradation component [K10597; EC 2.3.2.27]
  TOT_010000801: eukaryotic translation initiation factor 2 subunit alpha [K03237]
  TOT_040000035: ubiquitin carrier protein [K10575; EC 2.3.2.23]
  TOT_010000603: uncharacterized protein [K10601; EC 2.3.2.27]
  TOT_040000225: uncharacterized protein [K14026]
  TOT_010001236: uncharacterized protein [K09561; EC 2.3.2.27]
  TOT_030000406: ubiquitin carrier protein [K06689; EC 2.3.2.23]
  TOT_040000249: RING-box protein 1A [K03868; EC 2.3.2.32]
  TOT_030000619: sulfur metabolism negative regulator [K03094]
